A KEGG organism pathway
Organism: Phodopus roborovskii (desert hamster) (Eukaryotes > Animals > Mammals > Rodents)
Derived from the reference map by orthology, which does not show that the pathway is active here.

## Interactions and regulation (reference wiring, genes placed by orthology)
- Key: -> activation, -| inhibition, => induced expression, =| repressed expression, --- binding, -+- dissociation, ..> indirect effect, -/- lost interaction, ... state change.
- Elf2/Elf4/Elf1 => Casp7
- Prdx4/Prdx2/127220788 [PRDX2_4] -| Xiap
- Xiap -| Casp7; Traf4
- Casp7 -| Btf3/Btf3l4/127220393 [EGD1]; Lmnb2/Lmnb1; Eif5; Parp1
- Traf4 -> Map3k5
- Map3k5 -> Mapk9/Mapk10/Mapk8 (indirect effect)
- Mapk9/Mapk10/Mapk8 -> Jun (phosphorylation)
- Jun => Dusp10
- Dusp10 -| Mapk9/Mapk10/Mapk8
- Eif2ak3 -> Atf4
- Atf4 -| Xiap (repression)
- Htra2 -| Xiap
- Casp8 -> Casp7
- Egfr -> Kras
- Kras -> Braf
- Braf -> Mapk1/Mapk3/127216731 [ERK]
- the complex of Stk3 + Sav1 + Lats2/Lats1 -| Xiap (repression)
- Atm -> Tp63
- Atr -> Tp63
- Traf6 -> the complex of Tab2 + Map3k7
- Map3k7 -> Map2k7 (phosphorylation)
- Map2k7 -> Mapk9/Mapk10/Mapk8 (phosphorylation)

## Genes
- 127220393: nascent polypeptide-associated complex subunit beta [K01527]
- Btf3 (127221111): nascent polypeptide-associated complex subunit beta [K01527]
- Btf3l4 (127225148): nascent polypeptide-associated complex subunit beta [K01527]
- Apaf1 (127237866): apoptotic protease-activating factor [K02084]
- Bok (127226731): Bcl-2-related ovarian killer protein [K02561]
- Traf6 (127222196): TNF receptor-associated factor 6 [K03175; EC 2.3.2.27]
- Eif5 (127231166): translation initiation factor 5 [K03262]
- Prdx4 (127218668): peroxiredoxin-4 isoform X1 [K03386; EC 1.11.1.24]
- 127220788: peroxiredoxin-2-like [K03386; EC 1.11.1.24]
- Prdx2 (127229910): peroxiredoxin-2 [K03386; EC 1.11.1.24]
- Egfr (127233970): epidermal growth factor receptor isoform X1 [K04361; EC 2.7.10.1]
- Braf (127214235): serine/threonine-protein kinase B-raf [K04365; EC 2.7.11.1]
- 127216731: mitogen-activated protein kinase 1 [K04371; EC 2.7.11.24]
- Mapk1 (127226948): mitogen-activated protein kinase 1 [K04371; EC 2.7.11.24]
- Mapk3 (127228340): mitogen-activated protein kinase 3 isoform X1 [K04371; EC 2.7.11.24]
- Atf4 (127225814): cyclic AMP-dependent transcription factor ATF-4 [K04374]
- Casp7 (127233391): caspase-7 [K04397; EC 3.4.22.60]
- Casp8 (127226337): caspase-8 [K04398; EC 3.4.22.61]
- Tab2 (127237647): TGF-beta-activated kinase 1 and MAP3K7-binding protein 2 [K04404]
- Stk3 (127235366): serine/threonine-protein kinase 3 isoform X1 [K04412]
- Map3k5 (127215051): mitogen-activated protein kinase kinase kinase 5 isoform X1 [K04426; EC 2.7.11.25]
- Map3k7 (127224461): mitogen-activated protein kinase kinase kinase 7 isoform X1 [K04427; EC 2.7.11.25]
- Map2k7 (127237193): dual specificity mitogen-activated protein kinase kinase 7 isoform X1 [K04431; EC 2.7.12.2]
- Mapk9 (127219360): mitogen-activated protein kinase 9 isoform X1 [K04440; EC 2.7.11.24]
- Mapk10 (127232178): mitogen-activated protein kinase 10 isoform X1 [K04440; EC 2.7.11.24]
- Mapk8 (127235390): mitogen-activated protein kinase 8 isoform X1 [K04440; EC 2.7.11.24]
- Jun (127224952): transcription factor Jun [K04448]
- Xiap (127218100): E3 ubiquitin-protein ligase XIAP [K04725; EC 2.3.2.27]
- Aifm1 (127217964): apoptosis-inducing factor 1 [K04727; EC 1.-.-.-]
- Atm (127231744): serine-protein kinase ATM [K04728; EC 2.7.11.1]
- Tspo (127225881): translocator protein [K05770]
- Mfn2 (127213366): mitofusin 2 [K06030; EC 3.6.5.-]
- Atr (127238359): serine/threonine-protein kinase ATR isoform X1 [K06640; EC 2.7.11.1]
- Lmnb2 (127216559): lamin B [K07611]
- Lmnb1 (127234123): lamin B [K07611]
- Kras (127213087): GTPase KRas isoform X1 [K07827]
- Rhot1 (127218795): mitochondrial Rho GTPase 1 [K07870; EC 3.6.5.-]
- Htra2 (127235774): serine protease HTRA2, mitochondrial [K08669; EC 3.4.21.108]
- 127222385: cytochrome c, testis-specific [K08738]
- 127231040: cytochrome c, somatic-like [K08738]
- 127231460: cytochrome c, somatic-like [K08738]
- 127235691: cytochrome c, somatic [K08738]
- Lats2 (127230332): serine/threonine-protein kinase LATS2 [K08791; EC 2.7.11.1]
- Lats1 (127237662): serine/threonine-protein kinase LATS1 [K08791; EC 2.7.11.1]
- Eif2ak3 (127235535): eukaryotic translation initiation factor 2-alpha kinase 3 [K08860; EC 2.7.11.1]
- Elf2 (127216287): E74-like factor 1/2/4 [K09428]
- Elf4 (127217966): E74-like factor 1/2/4 [K09428]
- Elf1 (127230150): E74-like factor 1/2/4 [K09428]
- Traf4 (127218862): TNF receptor-associated factor 4 [K09848]
- Tp63 (127227018): tumor protein p63 [K10149]
- Birc6 (127220133): baculoviral IAP repeat-containing protein 6 isoform X1 [K10586; EC 2.3.2.23]
- Sav1 (127230655): scaffold protein salvador [K16686]
- Dnm1l (127226874): dynamin-1-like protein isoform X1 [K17065; EC 3.6.5.5]
- Dusp10 (127223726): dual specificity protein phosphatase 10 [K20216; EC 3.1.3.16, 3.1.3.48]
- Parp1 (127223687): poly [ADP-ribose] polymerase 1 [K24070; EC 2.4.2.30]

This pathway is Apoptosis - fly - Phodopus roborovskii (desert hamster).
KEGG pathway prob04214
Class: Cellular Processes > Cell growth and death
